Galactose metabolism in Cryptococcus floricola

Class: Carbohydrate metabolism. Proteins placed by automatic annotation (unreviewed entries).

Member: galactokinase (EC 2.7.1.6). Genes: B9479_002619 (A0A5D3B0S6)
  alpha-D-galactose + ATP = alpha-D-galactose 1-phosphate + ADP + H(+) [RHEA:13553]
Member: UDP-glucose--hexose-1-phosphate uridylyltransferase (EC 2.7.7.12). Genes: B9479_002591 (A0A5D3B2A3)
  alpha-D-galactose 1-phosphate + UDP-alpha-D-glucose = alpha-D-glucose 1-phosphate + UDP-alpha-D-galactose [RHEA:13989]
Member: UDP-glucose 4-epimerase (EC 5.1.3.2). Genes: B9479_003690 (A0A5D3AY00)
  UDP-alpha-D-glucose = UDP-alpha-D-galactose [RHEA:22168]
